# Carbohydrate metabolism > starch metabolism > degradation

Organism: Beta vulgaris
Source: MapMan bin assignment (PLAZA 5.0)

Carbohydrate metabolism > starch metabolism > degradation > phosphorylation (2):
EL10Ac6g13726, EL10Ac3g07409

Carbohydrate metabolism > starch metabolism > degradation > dephosphorylation (3):
EL10Ac2g04257, EL10Ac4g08593, EL10Ac8g19650

Carbohydrate metabolism > starch metabolism > degradation > hydrolysis and phosphorolysis (21):
EL10Ac9g21313, EL10Ac9g22489, EL10Ac9g22676, EL10Ac7g17062, EL10Ac3g06432, EL10Ac9g21322, EL10Ac6g14753, EL10Ac1g00422, EL10Ac6g13156, EL10Ac2g03108, EL10Ac9g21311, EL10Ac3g06727, EL10Ac1g02044, EL10Ac9g21310, EL10Ac1g01143, EL10Ac5g12219, EL10Ac9g21309, EL10Ac4g07571, EL10Ac5g11269, EL10Ac6g14967, EL10Ac3g06555

Carbohydrate metabolism > starch metabolism > degradation > sugar translocation (1):
EL10Ac3g05893

Carbohydrate metabolism > starch metabolism > degradation > maltose metabolism (3):
EL10Ac3g07301 EL10Ac5g11635 EL10Ac7g16111

Identifier: 3.2.3
Parent bin: Carbohydrate metabolism > starch metabolism
Child terms with annotated genes: Carbohydrate metabolism > starch metabolism > degradation > phosphorylation (2); Carbohydrate metabolism > starch metabolism > degradation > dephosphorylation (3); Carbohydrate metabolism > starch metabolism > degradation > hydrolysis and phosphorolysis (21); Carbohydrate metabolism > starch metabolism > degradation > sugar translocation (1); Carbohydrate metabolism > starch metabolism > degradation > maltose metabolism (3)
